L484_005625 targets
Morus notabilis, PlantRegMap

Method: promoter motif matches that lie in conserved elements or pass the FunTFBS conservation filter

Targets with a functional binding site (FunTFBS) (35):
L484_018608, L484_005325, L484_015334, L484_007192, L484_018309, L484_011227, L484_020516, L484_008574, L484_000843, L484_027523, L484_013586, L484_005243, L484_008434, L484_013373, L484_011228, L484_007149, L484_007732, L484_028097, L484_008533, L484_005591, L484_019785, L484_000661, L484_020708, L484_020803, L484_025755,
L484_004034, L484_013158, L484_006696, L484_003356, L484_012960, L484_021665, L484_020357, L484_009457, L484_024757, L484_003254

Targets with a motif in a conserved element (177):
hypothetical, L484_000984, L484_001113, L484_001202, L484_002398, L484_002505, L484_002609, L484_002654, L484_003001, L484_003064, L484_003140, L484_003235, L484_003246, L484_003315, L484_004073, L484_004112, L484_004461, L484_004599, L484_004654, L484_004848, L484_005084, L484_005169, L484_005210, L484_005229, L484_005261,
L484_005734, L484_005785, L484_005933, L484_005973, L484_006079, L484_006131, L484_006180, L484_006906, L484_006946, L484_007017, L484_007074, L484_007187, L484_007188, L484_007190, L484_007311, L484_007440, L484_007685, L484_007761, L484_007980, L484_008295, L484_008377, L484_008408, L484_008518, L484_008541, L484_008542,
L484_008599, L484_008680, L484_008839, L484_008990, L484_009081, L484_009116, L484_009269, L484_009408, L484_009437, L484_009438, L484_009535, L484_009637, L484_009835, L484_009900, L484_009923, L484_009971, L484_010297, L484_010341, L484_010591, L484_010757, L484_010828, L484_010829, L484_010846, L484_010912, L484_010915,
L484_011158, L484_011424, L484_011672, L484_011689, L484_011986, L484_011989, L484_012108, L484_012363, L484_012656, L484_012726, L484_012764, L484_012845, L484_012987, L484_013058, L484_013083, L484_013320, L484_013369, L484_013387, L484_013449, L484_013570, L484_013616, L484_013769, L484_013827, L484_014195, L484_014335,
L484_014483, L484_014995, L484_015039, L484_015055, L484_015308, L484_015341, L484_015393, L484_015540, L484_015665, L484_015776, L484_015933, L484_016034, L484_016063, L484_016233, L484_016313, L484_016360, L484_016383, L484_016468, L484_016580, L484_016720, L484_016809, L484_016986, L484_017078, L484_017093, L484_017174,
L484_017233, L484_017257, L484_017377, L484_017551, L484_017692, L484_017700, L484_018033, L484_018034, L484_018150, L484_018596, L484_018643, L484_018644, L484_019048, L484_019373, L484_019626, L484_019792, L484_019942, L484_020016, L484_020030, L484_020151, L484_020166, L484_020215, L484_020609, L484_020631, L484_021094,
L484_021209, L484_021523, L484_021540, L484_022002, L484_022318, L484_022323, L484_022608, L484_022961, L484_023135, L484_023301, L484_024384, L484_024862, L484_024957, L484_025013, L484_025354, L484_025400, L484_025483, L484_025678, L484_026638, L484_026675, L484_026725, L484_027016, L484_027065, L484_027141, L484_027189,
L484_027494, L484_027495
